L-isoleucine biosynthesis in Helicobacter valdiviensis

Class: Amino-acid biosynthesis. Proteins placed by automatic annotation (unreviewed entries).

Sub-pathway: L-isoleucine from 2-oxobutanoate
Step 1 of 4: acetolactate synthase (EC 2.2.1.6). Genes: B6S12_03625 (A0A2W6MWT5), B6S12_03630 (A0A2W6NHU0)
  2 pyruvate + H(+) = (2S)-2-acetolactate + CO2 [RHEA:25249]
Step 2 of 4: ketol-acid reductoisomerase (NADP(+)) (EC 1.1.1.86); ketol-acid reductoisomerase [NAD(P)(+)] (EC 1.1.1.383). Genes: ilvC (B6S12_01795, A0A2W6MZL5)
  (2R)-2,3-dihydroxy-3-methylbutanoate + NADP(+) = (2S)-2-acetolactate + NADPH + H(+) [RHEA:22068]
  (2R,3R)-2,3-dihydroxy-3-methylpentanoate + NADP(+) = (S)-2-ethyl-2-hydroxy-3-oxobutanoate + NADPH + H(+) [RHEA:13493]
Step 3 of 4: dihydroxy-acid dehydratase (EC 4.2.1.9). Genes: ilvD (B6S12_07255, A0A2W6MTN0)
  (2R)-2,3-dihydroxy-3-methylbutanoate = 3-methyl-2-oxobutanoate + H2O [RHEA:24809]
  (2R,3R)-2,3-dihydroxy-3-methylpentanoate = (S)-3-methyl-2-oxopentanoate + H2O [RHEA:27694]
Step 4 of 4: branched-chain-amino-acid transaminase (EC 2.6.1.42). Genes: ilvE (B6S12_09335, A0A2W6MTV5)
  L-isoleucine + 2-oxoglutarate = (S)-3-methyl-2-oxopentanoate + L-glutamate [RHEA:24801]
  L-valine + 2-oxoglutarate = 3-methyl-2-oxobutanoate + L-glutamate [RHEA:24813]
  L-leucine + 2-oxoglutarate = 4-methyl-2-oxopentanoate + L-glutamate [RHEA:18321]
